Protein biosynthesis > organelle machinery > plastidial ribosome > small ribosomal subunit proteome > component psRPS20
Pisum sativum, MapMan bin assignment (PLAZA 5.0)

Identifier: 17.7.2.2.20
Parent bin: Protein biosynthesis > organelle machinery > plastidial ribosome > small ribosomal subunit proteome

Genes assigned to this bin (1):
- Psat4g136440
